Exopolysaccharide biosynthesis - Proteiniclasticum sp. QWL-01
KEGG pathway proq00543
Organism: Proteiniclasticum sp. QWL-01 (Prokaryotes > Bacteria > Clostridia > Proteiniclasticum)
The steps and any description are KEGG's general ones. This genome's genes are matched to them by orthology.
Only part of this genome's gene assignments is listed here.
Class: Metabolism > Glycan biosynthesis and metabolism

[Genes]
  cysE (P6M73_02550): serine O-acetyltransferase [K00640; EC 2.3.1.30]
  P6M73_08555: MBOAT family protein [K19294]
  P6M73_08720: MBOAT family O-acyltransferase [K19294]
